Riboflavin biosynthesis in Providencia heimbachae ATCC 35613

Class: Cofactor biosynthesis. Proteins placed by automatic annotation (unreviewed entries).

Sub-pathway: 2-hydroxy-3-oxobutyl phosphate from D-ribulose 5-phosphate
Step 1 of 1: 3,4-dihydroxy-2-butanone-4-phosphate synthase (EC 4.1.99.12). Genes: ribB (M998_1319, A0A1B7JY95)
  D-ribulose 5-phosphate = (2S)-2-hydroxy-3-oxobutyl phosphate + formate + H(+) [RHEA:18457]

Sub-pathway: 5-amino-6-(D-ribitylamino)uracil from GTP
Step 1 of 4: GTP cyclohydrolase II (EC 3.5.4.25). Genes: ribA (M998_0182, A0A1B7K4G0)
  GTP + 4 H2O = 2,5-diamino-6-hydroxy-4-(5-phosphoribosylamino)-pyrimidine + formate + 2 phosphate + 3 H(+) [RHEA:23704]
Step 2 of 4: diaminohydroxyphosphoribosylaminopyrimidine deaminase (EC 3.5.4.26); 5-amino-6-(5-phosphoribosylamino)uracil reductase (EC 1.1.1.193). Genes: M998_2824 (A0A1B7JPY4)
  2,5-diamino-6-hydroxy-4-(5-phosphoribosylamino)-pyrimidine + H2O + H(+) = 5-amino-6-(5-phospho-D-ribosylamino)uracil + NH4(+) [RHEA:21868]
  5-amino-6-(5-phospho-D-ribitylamino)uracil + NADP(+) = 5-amino-6-(5-phospho-D-ribosylamino)uracil + NADPH + H(+) [RHEA:17845]

Sub-pathway: riboflavin from 2-hydroxy-3-oxobutyl phosphate and 5-amino-6-(D-ribitylamino)uracil
Step 1 of 2: 6,7-dimethyl-8-ribityllumazine synthase (EC 2.5.1.78). Genes: ribH (M998_2825, A0A1B7JPX1)
  (2S)-2-hydroxy-3-oxobutyl phosphate + 5-amino-6-(D-ribitylamino)uracil = 6,7-dimethyl-8-(1-D-ribityl)lumazine + phosphate + 2 H2O + H(+) [RHEA:26152]
Step 2 of 2: riboflavin synthase (EC 2.5.1.9). Genes: M998_0516 (A0A1B7K209)
  2 6,7-dimethyl-8-(1-D-ribityl)lumazine + H(+) = 5-amino-6-(D-ribitylamino)uracil + riboflavin [RHEA:20772]
